A KEGG organism pathway
Organism: Vibrio qinghaiensis (Prokaryotes > Bacteria > other Gammaproteobacteria > Vibrio)
Genes are placed on KEGG's reference pathway by orthology. The organism may not use every step.

## Reactions
L-Seryl-tRNA(Sec) + Selenophosphoric acid => L-Selenocysteinyl-tRNA(Sec). L-Seryl-tRNA(Sec) + Selenophosphoric acid <=> L-Selenocysteinyl-tRNA(Sec) + Orthophosphate (R08219, EC 2.9.1.1). Catalysed by L-seryl-tRNA(Ser) seleniumtransferase: CCZ37_03455.
Selenate => Adenylyl selenate. ATP + Selenate <=> Diphosphate + Adenylyl selenate (R04929, EC 2.7.7.4). Catalysed by sulfate adenylyltransferase subunit 1: CCZ37_11300; sulfate adenylyltransferase subunit 2: CCZ37_11305.
L-Selenocysteine => L-Selenocystathionine. O-Phosphorylhomoserine + L-Selenocysteine <=> L-Selenocystathionine + Orthophosphate (R04944, EC 2.5.1.48). Catalysed by cystathionine gamma-synthase: metB (CCZ37_11935).
L-Selenocystathionine => Selenohomocysteine. L-Selenocystathionine + H2O <=> Selenohomocysteine + Ammonia + Pyruvate (R04941, EC 4.4.1.13). Catalysed by cysteine-S-conjugate beta-lyase: CCZ37_05795.
Selenohomocysteine => L-Selenomethionine. Selenohomocysteine + 5-Methyltetrahydropteroyltri-L-glutamate <=> L-Selenomethionine + Tetrahydropteroyltri-L-glutamate (R09365, EC 2.1.1.13, 2.1.1.14). Catalysed by 5-methyltetrahydrofolate--homocysteine methyltransferase: CCZ37_01425; 5-methyltetrahydropteroyltriglutamate--homocysteine methyltransferase: CCZ37_07900.
L-Selenomethionine => Selenomethionyl-tRNA(Met). ATP + L-Selenomethionine + tRNA(Met) <=> AMP + Diphosphate + Selenomethionyl-tRNA(Met) (R04773, EC 6.1.1.10). Catalysed by methionyl-tRNA synthetase: metG (CCZ37_08425).
L-Selenocysteine => L-Selenocystathionine. O-Succinyl-L-homoserine + L-Selenocysteine <=> L-Selenocystathionine + Succinate (R04946, EC 2.5.1.48). Catalysed by cystathionine gamma-synthase: metB.
Selenite => Hydrogen selenide. Hydrogen selenide + 3 NADP+ + 3 H2O <=> Selenite + 3 NADPH + 5 H+ (R03596, EC 1.8.1.9). Catalysed by thioredoxin reductase (NADPH): trxB (CCZ37_07805).
Methylselenic acid => Methaneselenol. 2 NADPH + 2 H+ + Methylselenic acid <=> 2 NADP+ + 2 H2O + Methaneselenol (R09372, EC 1.8.1.9). Catalysed by thioredoxin reductase (NADPH): trxB.

This pathway is Selenocompound metabolism - Vibrio qinghaiensis.
KEGG pathway vqi00450
Class: Metabolism > Metabolism of other amino acids
